Organism: Acinetobacter pragensis. Proteins placed by automatic annotation (unreviewed entries).

Member: glycerol-3-phosphate dehydrogenase [NAD(P)(+)] (EC 1.1.1.94); glycerol-3-phosphate dehydrogenase (NAD(+)) (EC 1.1.1.8). Genes: gpsA (AZH43_16205, A0A151XYV8)
  sn-glycerol 3-phosphate + NAD(+) = dihydroxyacetone phosphate + NADH + H(+) [RHEA:11092]
  sn-glycerol 3-phosphate + NADP(+) = dihydroxyacetone phosphate + NADPH + H(+) [RHEA:11096]

Pathway: glycerophospholipid metabolism (membrane lipid metabolism) in Acinetobacter pragensis.
